Organism: Daucus carota
Source: MapMan bin assignment (PLAZA 5.0)

Subgroup 1 (5):
DCAR_000414, DCAR_002101, DCAR_003009, DCAR_003252, DCAR_006201

Subgroup 2 (2):
DCAR_001548, DCAR_006860

Arabinosyltransferase (1):
DCAR_004534

Arabinosyltransferase (2):
DCAR_003636, DCAR_012747

Subgroup 5 (7):
DCAR_003882, DCAR_007869, DCAR_021545, DCAR_021546, DCAR_024498, DCAR_026089, DCAR_026581

MapMan bin: Protein modification > glycosylation > O-linked glycosylation > hydroxyproline O-linked glycosylation
Identifier: 18.1.2.1
Parent bin: Protein modification > glycosylation > O-linked glycosylation
Child terms with annotated genes: Protein modification > glycosylation > O-linked glycosylation > hydroxyproline O-linked glycosylation > hydroxyproline-O-arabinosyltransferase (HPAT) (5); Protein modification > glycosylation > O-linked glycosylation > hydroxyproline O-linked glycosylation > hydroxyproline-O-galactosyltransferase (HPGT) (2); Protein modification > glycosylation > O-linked glycosylation > hydroxyproline O-linked glycosylation > arabinosyltransferase (XEG113) (1); Protein modification > glycosylation > O-linked glycosylation > hydroxyproline O-linked glycosylation > arabinosyltransferase (RRA) (2); Protein modification > glycosylation > O-linked glycosylation > hydroxyproline O-linked glycosylation > hydroxyproline-O-galactosyltransferase (GALT) (7)
